Organism: Actinidia chinensis
Source: MapMan bin assignment (PLAZA 5.0)

Genes assigned to this bin (1):
- Actinidia01751

MapMan bin: Protein homeostasis > protein quality control > smallHsp holdase chaperone activities > class-M-II protein
Identifier: 19.1.8.9
Parent bin: Protein homeostasis > protein quality control > smallHsp holdase chaperone activities
